# Cellular respiration > oxidative phosphorylation > cytochrome c oxidase complex > accessory assembly components > membrane insertase component COX18/Oxa1

Organism: Daucus carota
Source: MapMan bin assignment (PLAZA 5.0)

Genes assigned to this bin (2):
- DCAR_005044
- DCAR_027702

Identifier: 2.4.5.2.6
Parent bin: Cellular respiration > oxidative phosphorylation > cytochrome c oxidase complex > accessory assembly components
